# Fatty acid biosynthesis - Prevotella communis
KEGG pathway pcou00061
Organism: Prevotella communis (Prokaryotes > Bacteria > Bacteroidota > Prevotella)
Genes are placed on KEGG's reference pathway by orthology. The organism may not use every step.
Class: Metabolism > Lipid metabolism

Fatty acid biosynthesis, initiation (module M00082, partly present):
1) Acetyl-CoA <=> Malonyl-CoA. Reaction R00742. No gene is listed for this step.
2) Malonyl-CoA => Malonyl-[acyl-carrier protein]. Malonyl-CoA + Acyl-carrier protein <=> CoA + Malonyl-[acyl-carrier protein] (R01626, EC 2.3.1.39). Catalysed by [acyl-carrier-protein] S-malonyltransferase: fabD (L6468_10085).
3) From the substrate of step 1: Acetyl-CoA => Acetyl-[acyl-carrier protein]. Reaction R01624. No gene is listed for this step.
4) Acetyl-[acyl-carrier protein] + Malonyl-[acyl-carrier protein] => Acetoacetyl-[acp]. Acetyl-[acyl-carrier protein] + Malonyl-[acyl-carrier protein] <=> Acetoacetyl-[acp] + CO2 + Acyl-carrier protein (R04355, EC 2.3.1.179). Catalysed by 3-oxoacyl-[acyl-carrier-protein] synthase II: fabF (L6468_14580).
  Alternative to steps 3-4: Acetyl-CoA + Malonyl-[acyl-carrier protein] => Acetoacetyl-[acp]. Acetyl-CoA + Malonyl-[acyl-carrier protein] <=> Acetoacetyl-[acp] + CoA + CO2 (R10707, EC 2.3.1.180). Catalysed by 3-oxoacyl-[acyl-carrier-protein] synthase III: L6468_12050.

Further reactions:
  Acetoacetyl-[acp] <=> (3R)-3-Hydroxybutanoyl-[acyl-carrier protein]. (3R)-3-Hydroxybutanoyl-[acyl-carrier protein] + NADP+ <=> Acetoacetyl-[acp] + NADPH + H+ (R04533, EC 1.1.1.100). Catalysed by 3-oxoacyl-[acyl-carrier protein] reductase: fabG (L6468_12780).
  (3R)-3-Hydroxybutanoyl-[acyl-carrier protein] <=> But-2-enoyl-[acyl-carrier protein]. (3R)-3-Hydroxybutanoyl-[acyl-carrier protein] <=> But-2-enoyl-[acyl-carrier protein] + H2O (R04428, EC 4.2.1.59). Catalysed by UDP-3-O-[3-hydroxymyristoyl] N-acetylglucosamine deacetylase / 3-hydroxyacyl-[acyl-carrier-protein] dehydratase: L6468_09770.
  Butyryl-[acp] + Malonyl-[acyl-carrier protein] => 3-Oxohexanoyl-[acp]. Butyryl-[acp] + Malonyl-[acyl-carrier protein] <=> 3-Oxohexanoyl-[acp] + CO2 + Acyl-carrier protein (R04952, EC 2.3.1.179). Catalysed by 3-oxoacyl-[acyl-carrier-protein] synthase II: fabF.
  3-Oxohexanoyl-[acp] <=> (3R)-3-Hydroxyhexanoyl-[acyl-carrier protein]. (3R)-3-Hydroxyhexanoyl-[acyl-carrier protein] + NADP+ <=> 3-Oxohexanoyl-[acp] + NADPH + H+ (R04953, EC 1.1.1.100). Catalysed by 3-oxoacyl-[acyl-carrier protein] reductase: fabG.
  (3R)-3-Hydroxyhexanoyl-[acyl-carrier protein] <=> trans-Hex-2-enoyl-[acp]. (3R)-3-Hydroxyhexanoyl-[acyl-carrier protein] <=> trans-Hex-2-enoyl-[acp] + H2O (R04954, EC 4.2.1.59). Catalysed by UDP-3-O-[3-hydroxymyristoyl] N-acetylglucosamine deacetylase / 3-hydroxyacyl-[acyl-carrier-protein] dehydratase: L6468_09770.
  Hexanoyl-[acp] + Malonyl-[acyl-carrier protein] => 3-Oxooctanoyl-[acp]. Hexanoyl-[acp] + Malonyl-[acyl-carrier protein] <=> 3-Oxooctanoyl-[acp] + CO2 + Acyl-carrier protein (R04957, EC 2.3.1.179). Catalysed by 3-oxoacyl-[acyl-carrier-protein] synthase II: fabF.
  3-Oxooctanoyl-[acp] <=> (3R)-3-Hydroxyoctanoyl-[acyl-carrier protein]. (3R)-3-Hydroxyoctanoyl-[acyl-carrier protein] + NADP+ <=> 3-Oxooctanoyl-[acp] + NADPH + H+ (R04536, EC 1.1.1.100). Catalysed by 3-oxoacyl-[acyl-carrier protein] reductase: fabG.
  (3R)-3-Hydroxyoctanoyl-[acyl-carrier protein] <=> trans-Oct-2-enoyl-[acp]. (3R)-3-Hydroxyoctanoyl-[acyl-carrier protein] <=> trans-Oct-2-enoyl-[acp] + H2O (R04537, EC 4.2.1.59). Catalysed by UDP-3-O-[3-hydroxymyristoyl] N-acetylglucosamine deacetylase / 3-hydroxyacyl-[acyl-carrier-protein] dehydratase: L6468_09770.
  Octanoyl-[acp] + Malonyl-[acyl-carrier protein] => 3-Oxodecanoyl-[acp]. Octanoyl-[acp] + Malonyl-[acyl-carrier protein] <=> 3-Oxodecanoyl-[acp] + CO2 + Acyl-carrier protein (R04960, EC 2.3.1.179). Catalysed by 3-oxoacyl-[acyl-carrier-protein] synthase II: fabF.
  3-Oxodecanoyl-[acp] <=> (3R)-3-Hydroxydecanoyl-[acyl-carrier protein]. (3R)-3-Hydroxydecanoyl-[acyl-carrier protein] + NADP+ <=> 3-Oxodecanoyl-[acp] + NADPH (R04534, EC 1.1.1.100). Catalysed by 3-oxoacyl-[acyl-carrier protein] reductase: fabG.
  (3R)-3-Hydroxydecanoyl-[acyl-carrier protein] <=> trans-Dec-2-enoyl-[acp]. (3R)-3-Hydroxydecanoyl-[acyl-carrier protein] <=> trans-Dec-2-enoyl-[acp] + H2O (R04535, EC 4.2.1.59). Catalysed by UDP-3-O-[3-hydroxymyristoyl] N-acetylglucosamine deacetylase / 3-hydroxyacyl-[acyl-carrier-protein] dehydratase: L6468_09770.
  Decanoyl-[acp] + Malonyl-[acyl-carrier protein] => 3-Oxododecanoyl-[acp]. Decanoyl-[acp] + Malonyl-[acyl-carrier protein] <=> 3-Oxododecanoyl-[acp] + CO2 + Acyl-carrier protein (R04963, EC 2.3.1.179). Catalysed by 3-oxoacyl-[acyl-carrier-protein] synthase II: fabF.
  3-Oxododecanoyl-[acp] <=> (3R)-3-Hydroxydodecanoyl-[acyl-carrier protein]. (3R)-3-Hydroxydodecanoyl-[acyl-carrier protein] + NADP+ <=> 3-Oxododecanoyl-[acp] + NADPH + H+ (R04964, EC 1.1.1.100). Catalysed by 3-oxoacyl-[acyl-carrier protein] reductase: fabG.
  (3R)-3-Hydroxydodecanoyl-[acyl-carrier protein] <=> trans-Dodec-2-enoyl-[acp]. (3R)-3-Hydroxydodecanoyl-[acyl-carrier protein] <=> trans-Dodec-2-enoyl-[acp] + H2O (R04965, EC 4.2.1.59). Catalysed by UDP-3-O-[3-hydroxymyristoyl] N-acetylglucosamine deacetylase / 3-hydroxyacyl-[acyl-carrier-protein] dehydratase: L6468_09770.
  Dodecanoyl-[acyl-carrier protein] + Malonyl-[acyl-carrier protein] => 3-Oxotetradecanoyl-[acp]. Dodecanoyl-[acyl-carrier protein] + Malonyl-[acyl-carrier protein] <=> 3-Oxotetradecanoyl-[acp] + CO2 + Acyl-carrier protein (R04726, EC 2.3.1.179). Catalysed by 3-oxoacyl-[acyl-carrier-protein] synthase II: fabF.
  3-Oxotetradecanoyl-[acp] <=> (3R)-3-Hydroxytetradecanoyl-[acyl-carrier protein]. (3R)-3-Hydroxytetradecanoyl-[acyl-carrier protein] + NADP+ <=> 3-Oxotetradecanoyl-[acp] + NADPH + H+ (R04566, EC 1.1.1.100). Catalysed by 3-oxoacyl-[acyl-carrier protein] reductase: fabG.
  (3R)-3-Hydroxytetradecanoyl-[acyl-carrier protein] <=> trans-Tetradec-2-enoyl-[acp]. (3R)-3-Hydroxytetradecanoyl-[acyl-carrier protein] <=> trans-Tetradec-2-enoyl-[acp] + H2O (R04568, EC 4.2.1.59). Catalysed by UDP-3-O-[3-hydroxymyristoyl] N-acetylglucosamine deacetylase / 3-hydroxyacyl-[acyl-carrier-protein] dehydratase: L6468_09770.
  Tetradecanoyl-[acp] + Malonyl-[acyl-carrier protein] => 3-Oxohexadecanoyl-[acp]. Tetradecanoyl-[acp] + Malonyl-[acyl-carrier protein] <=> 3-Oxohexadecanoyl-[acp] + CO2 + Acyl-carrier protein (R04968, EC 2.3.1.179). Catalysed by 3-oxoacyl-[acyl-carrier-protein] synthase II: fabF.
  3-Oxohexadecanoyl-[acp] <=> (3R)-3-Hydroxypalmitoyl-[acyl-carrier protein]. (3R)-3-Hydroxypalmitoyl-[acyl-carrier protein] + NADP+ <=> 3-Oxohexadecanoyl-[acp] + NADPH + H+ (R04543, EC 1.1.1.100). Catalysed by 3-oxoacyl-[acyl-carrier protein] reductase: fabG.
  (3R)-3-Hydroxypalmitoyl-[acyl-carrier protein] <=> trans-Hexadec-2-enoyl-[acp]. (3R)-3-Hydroxypalmitoyl-[acyl-carrier protein] <=> trans-Hexadec-2-enoyl-[acp] + H2O (R04544, EC 4.2.1.59). Catalysed by UDP-3-O-[3-hydroxymyristoyl] N-acetylglucosamine deacetylase / 3-hydroxyacyl-[acyl-carrier-protein] dehydratase: L6468_09770.
  Hexadecanoic acid => Palmitoyl-CoA. ATP + Hexadecanoic acid + CoA <=> AMP + Palmitoyl-CoA + Diphosphate (R01280, EC 6.2.1.3). Catalysed by long-chain-fatty-acid---CoA ligase: L6468_01555, L6468_06265, L6468_06270.
  Acyl-[acyl-carrier protein] + Malonyl-[acyl-carrier protein] => 3-Oxoacyl-[acyl-carrier protein]. Acyl-[acyl-carrier protein] + Malonyl-[acyl-carrier protein] <=> 3-Oxoacyl-[acyl-carrier protein] + CO2 + Acyl-carrier protein (R02768, EC 2.3.1.179). Catalysed by 3-oxoacyl-[acyl-carrier-protein] synthase II: fabF.
  3-Oxoacyl-[acyl-carrier protein] <=> (3R)-3-Hydroxyacyl-[acyl-carrier protein]. (3R)-3-Hydroxyacyl-[acyl-carrier protein] + NADP+ <=> 3-Oxoacyl-[acyl-carrier protein] + NADPH + H+ (R02767, EC 1.1.1.100). Catalysed by 3-oxoacyl-[acyl-carrier protein] reductase: fabG.
  (3R)-3-Hydroxyacyl-[acyl-carrier protein] <=> trans-2,3-Dehydroacyl-[acyl-carrier protein]. (3R)-3-Hydroxyacyl-[acyl-carrier protein] <=> trans-2,3-Dehydroacyl-[acyl-carrier protein] + H2O (R10208, EC 4.2.1.59). Catalysed by UDP-3-O-[3-hydroxymyristoyl] N-acetylglucosamine deacetylase / 3-hydroxyacyl-[acyl-carrier-protein] dehydratase: L6468_09770.
  Hexadecanoyl-[acp] + Malonyl-[acyl-carrier protein] => 3-Oxostearoyl-[acp]. Hexadecanoyl-[acp] + Malonyl-[acyl-carrier protein] <=> 3-Oxostearoyl-[acp] + Acyl-carrier protein + CO2 (R07762, EC 2.3.1.179). Catalysed by 3-oxoacyl-[acyl-carrier-protein] synthase II: fabF.
  3-Oxostearoyl-[acp] <=> (3R)-3-Hydroxyoctadecanoyl-[acyl-carrier protein]. 3-Oxostearoyl-[acp] + NADPH + H+ <=> (3R)-3-Hydroxyoctadecanoyl-[acyl-carrier protein] + NADP+ (R07763, EC 1.1.1.100). Catalysed by 3-oxoacyl-[acyl-carrier protein] reductase: fabG.
  Long-chain fatty acid => Long-chain acyl-CoA. ATP + Long-chain fatty acid + CoA <=> AMP + Diphosphate + Long-chain acyl-CoA (R00390, EC 6.2.1.3). Catalysed by long-chain-fatty-acid---CoA ligase: L6468_01555, L6468_06265, L6468_06270.

Other genes on the map:
  L6468_14575: acyl carrier protein [K02078]

Modules complete in this genome:
  beta-Oxidation, acyl-CoA synthesis (M00086)
